Organism: Mycolicibacterium celeriflavum. Proteins placed by automatic annotation (unreviewed entries).

Sub-pathway: 2-hydroxy-3-oxobutyl phosphate from D-ribulose 5-phosphate
Step 1 of 1: 3,4-dihydroxy-2-butanone-4-phosphate synthase (EC 4.1.99.12); GTP cyclohydrolase II (EC 3.5.4.25). Genes: ribAB (MCEL_11440, A0A7I7RG43)
  D-ribulose 5-phosphate = (2S)-2-hydroxy-3-oxobutyl phosphate + formate + H(+) [RHEA:18457]
  GTP + 4 H2O = 2,5-diamino-6-hydroxy-4-(5-phosphoribosylamino)-pyrimidine + formate + 2 phosphate + 3 H(+) [RHEA:23704]

Sub-pathway: 5-amino-6-(D-ribitylamino)uracil from GTP
Step 2 of 4: diaminohydroxyphosphoribosylaminopyrimidine deaminase (EC 3.5.4.26); 5-amino-6-(5-phosphoribosylamino)uracil reductase (EC 1.1.1.193). Genes: ribD (MCEL_11530, A0A1X0BYL5)
  2,5-diamino-6-hydroxy-4-(5-phosphoribosylamino)-pyrimidine + H2O + H(+) = 5-amino-6-(5-phospho-D-ribosylamino)uracil + NH4(+) [RHEA:21868]
  5-amino-6-(5-phospho-D-ribitylamino)uracil + NADP(+) = 5-amino-6-(5-phospho-D-ribosylamino)uracil + NADPH + H(+) [RHEA:17845]

Sub-pathway: riboflavin from 2-hydroxy-3-oxobutyl phosphate and 5-amino-6-(D-ribitylamino)uracil
Step 1 of 2: 6,7-dimethyl-8-ribityllumazine synthase (EC 2.5.1.78). Genes: ribH (MCEL_11430, A0A1X0BWX0)
  (2S)-2-hydroxy-3-oxobutyl phosphate + 5-amino-6-(D-ribitylamino)uracil = 6,7-dimethyl-8-(1-D-ribityl)lumazine + phosphate + 2 H2O + H(+) [RHEA:26152]

Pathway: riboflavin biosynthesis (cofactor biosynthesis) in Mycolicibacterium celeriflavum.
